Assembly of pre-replication complex

Organism: Secale cereale
Source: Plant Reactome R-SCR-9640882

Inferred computationally, by protein orthology, from the curated rice pathway; names of forms and residue numbers follow that pathway's proteins.

Parent pathway: G1/S transition

Steps (the source gives no order; links and order are inferred where one step's product is used by another):

Step 1: Binding of ORC at replication origin
Inputs: ATP + ORC1-6 + origin of replication
Outputs: Origin of replication:ORC1-6
Location: nucleoplasm
Where:
  ORC1-6 = complex of SECCE4Rv1G0256660, SECCE7Rv1G0464680, SECCE4Rv1G0248390, SECCE3Rv1G0186410, SECCE5Rv1G0353960, Homologues of ORC6
  Homologues of ORC6 = any of SECCE5Rv1G0329110, SECCE2Rv1G0080920
  Origin of replication:ORC1-6 = complex of ORC1-6, origin of replication
Followed by: step 2

Step 2: Recruitment of Cdc6 and CDT1
Inputs: CDT1 + SECCE3Rv1G0199020 + Origin of replication:ORC1-6
Outputs: ORC:origin:CDT1:Cdc6
Location: nucleoplasm
Where:
  CDT1 = any of Homologues of CDT1, SECCE1Rv1G0026610
  Homologues of CDT1 = any of SECCE5Rv1G0347640, SECCE7Rv1G0519000
  ORC:origin:CDT1:Cdc6 = complex of CDT1, SECCE3Rv1G0199020, Origin of replication:ORC1-6
Followed by: step 3

Step 3: Loading of MCM2-7
Inputs: MCM2-7 + ATP + ORC:origin:CDT1:Cdc6
Outputs: ADP + Pre-RC + CDT1
Location: nucleoplasm
Where:
  MCM2-7 = complex of SECCE1Rv1G0038170, SECCE1Rv1G0042620, SECCE3Rv1G0174600, SECCE6Rv1G0417400, SECCE1Rv1G0019700, SECCE5Rv1G0309550
  Pre-RC = complex of 2 MCM2-7, ORC1-6, SECCE3Rv1G0199020
Followed by: step 2
Leads on, in another pathway, to: Displacement of CDC6 from pre-replication complex (in Activation of pre-replication complex); MCM2-7 mediated fork unwinding (in DNA replication Initiation)

Participating genes (17): SECCE1Rv1G0019700, SECCE1Rv1G0026610, SECCE1Rv1G0038170, SECCE1Rv1G0042620, SECCE2Rv1G0080920, SECCE3Rv1G0174600, SECCE3Rv1G0186410, SECCE3Rv1G0199020, SECCE4Rv1G0248390, SECCE4Rv1G0256660, SECCE5Rv1G0309550, SECCE5Rv1G0329110, SECCE5Rv1G0347640, SECCE5Rv1G0353960, SECCE6Rv1G0417400, SECCE7Rv1G0464680, SECCE7Rv1G0519000